Organism: Pigmentiphaga humi. Proteins placed by automatic annotation (unreviewed entries).

Sub-pathway: glutathione from L-cysteine and L-glutamate
Step 1 of 2: glutamate--cysteine ligase (EC 6.3.2.2). Genes: gshA (PIGHUM_02841, A0A3P4B6G1)
  L-cysteine + L-glutamate + ATP = gamma-L-glutamyl-L-cysteine + ADP + phosphate + H(+) [RHEA:13285]
Step 2 of 2: glutathione synthase (EC 6.3.2.3). Genes: gshB (PIGHUM_00219, A0A3P4AVU5)
  gamma-L-glutamyl-L-cysteine + glycine + ATP = glutathione + ADP + phosphate + H(+) [RHEA:13557]

Pathway: glutathione biosynthesis (sulfur metabolism) in Pigmentiphaga humi.
